EMBL GEMs Labilibacter aurantiacus HQYD1: Methionine Metabolism
Organism: Labilibacter aurantiacus HQYD1
16 reactions and 13 genes.
The model file names no subsystems; reactions are grouped by the subsystem or pathway that their identifiers have in BiGG, VMH, KEGG or MetaCyc, so a group may be only a fragment of its pathway.

1. Homoserine O trans acetylase (HSERTA), EC 2.3.1.31
   Acetyl-CoA + L-Homoserine <-> CoA + O Acetyl L homoserine  (cytosol)
   Genes: WP_075602189.1 or WP_075603254.1

2. O acetylhomoserine  thiol  lyase (AHSERL2), EC 2.5.1.49
   Hydrogen sulfide + O Acetyl L homoserine -> Acetate + H+ + L-Homocysteine  (cytosol)
   Genes: WP_075603254.1 or WP_083634260.1

3. Adenosylhomocysteinase (AHCi), EC 3.3.1.1
   S-Adenosyl-L-homocysteine + H2O <-> Adenosine + L-Homocysteine  (cytosol)
   Genes: WP_075603270.1

4. Cystathionine beta synthase (CYSTS), EC 4.2.1.22
   L-Homocysteine + L-Serine -> L-Cystathionine + H2O  (cytosol)
   Genes: WP_075603206.1

5. Cystathionine b-lyase (CYSTL), EC 4.4.1.8
   L-Cystathionine + H2O -> L-Homocysteine + Ammonium + Pyruvate  (cytosol)
   Genes: WP_075603254.1 or WP_075603632.1

6. Methionine synthase (METS), EC 2.1.1.13
   5-Methyltetrahydrofolate + L-Homocysteine -> H+ + L-Methionine + 5,6,7,8-Tetrahydrofolate  (cytosol)
   Genes: WP_068472272.1 or WP_068472278.1 or WP_068474816.1

7. Methionine adenosyltransferase (METAT), EC 2.5.1.6
   ATP + H2O + L-Methionine -> S-Adenosyl-L-methionine + Phosphate + Diphosphate  (cytosol)
   Genes: WP_068472265.1

8. Cytosine 5 methyltransferase (CYTOM), EC 2.1.1.37
   S-Adenosyl-L-methionine + Cytosine <-> S-Adenosyl-L-homocysteine + H+ + 5-Methylcytosine  (cytosol)

9. Methionine oxidation (spontaneous) (METOX1s)
   Hydrogen peroxide + L-Methionine -> H2O + L-Methionine Sulfoxide  (cytosol)
   Genes: none (spontaneous)

10. L-methionine-S-oxide reductase (METSOXR1), EC 1.8.4.14
   L-Methionine Sulfoxide + Reduced thioredoxin -> H2O + L-Methionine + Oxidized thioredoxin  (cytosol)
   Genes: WP_083634653.1

11. Methionine oxidation 2 (spontaneous) (METOX2s)
   Hydrogen peroxide + L-Methionine -> H2O + L-methionine-R-sulfoxide  (cytosol)
   Genes: none (spontaneous)

12. L-methionine-R-sulfoxide reductase (METSOXR2), EC 1.8.4.14
   L-methionine-R-sulfoxide + Reduced thioredoxin -> H2O + L-Methionine + Oxidized thioredoxin  (cytosol)
   Genes: WP_083634583.1 or (WP_075603406.1 and WP_083634583.1)

13. METS (METS_1), EC 2.1.1.13
   5-Methyltetrahydrofolate + L-Homocysteine -> L-Methionine + 5,6,7,8-Tetrahydrofolate  (cytosol)
   Genes: WP_068474816.1

14. Homoserine O-succinyltransferase (HSST), EC 2.3.1.46
   L-Homoserine + Succinyl-CoA -> CoA + O-Succinyl-L-homoserine  (cytosol)
   Genes: WP_075602189.1

15. O-succinylhomoserine lyase (L-cysteine) (SHSL1), EC 2.5.1.48
   L-Cysteine + O-Succinyl-L-homoserine -> L-Cystathionine + H+ + Succinate  (cytosol)
   Genes: WP_075603254.1

16. O-succinylhomoserine lyase (H2S) (SHSL2r), EC 2.5.1.48
   Hydrogen sulfide + O-Succinyl-L-homoserine -> H+ + L-Homocysteine + Succinate  (cytosol)
   Genes: WP_075603254.1